Organism: Alloalcanivorax dieselolei B5. Proteins placed by automatic annotation (unreviewed entries).

Sub-pathway: FAD from FMN
Step 1 of 1: FAD synthase (EC 2.7.7.2); riboflavin kinase (EC 2.7.1.26). Genes: ribF (B5T_03723, K0CK83)
  FMN + ATP + H(+) = FAD + diphosphate [RHEA:17237]
  riboflavin + ATP = FMN + ADP + H(+) [RHEA:14357]

Pathway: FAD biosynthesis (cofactor biosynthesis) in Alloalcanivorax dieselolei B5.
